Organism: Melanomma pulvis-pyrius CBS 109.77. Proteins placed by automatic annotation (unreviewed entries).

Sub-pathway: 2-dehydro-3-deoxy-D-gluconate from pectin
Step 1 of 5: pectinesterase (EC 3.1.1.11). Genes: K505DRAFT_248730 (A0A6A6X5L6), K505DRAFT_306641 (A0A6A6X9P0), K505DRAFT_386551 (A0A6A6XU80)
  [(1->4)-alpha-D-galacturonosyl methyl ester](n) + n H2O = [(1->4)-alpha-D-galacturonosyl](n) + n methanol + n H(+) [RHEA:22380]

Not placed at a step:
Other members. Genes: K505DRAFT_252400 (A0A6A6X0K1)

Pathway: pectin degradation (glycan metabolism) in Melanomma pulvis-pyrius CBS 109.77.
